Butanoate metabolism in Mycoplasma synoviae ATCC 25204 WVU1853
Subsystem of EMBL GEMs Mycoplasma synoviae ATCC 25204 WVU1853, a genome-scale metabolic model of Mycoplasma synoviae ATCC 25204 WVU1853. It holds 3 reactions and 1 gene.
The model file names no subsystems; reactions are grouped by the subsystem or pathway that their identifiers have in BiGG, VMH, KEGG or MetaCyc, so a group may be only a fragment of its pathway.

reaction | equation | compartment | EC | gene rule | PMID
BUTKr: Butyrate kinase | ATP + Butyrate (n-C4:0) => ADP + Butanoyl phosphate | cytosol | 2.7.2.7 | - | -
PBUTT: Phosphate butyryltransferase | Butanoyl-CoA + Phosphate <=> CoA + Butanoyl phosphate | cytosol | 2.3.1.19 | VY93_RS03555 | -
HCO3E: HCO3 equilibration reaction | CO2 + H2O <=> H+ + Bicarbonate | cytosol | 4.2.1.1 | none (spontaneous) | -